Organism: Besnoitia besnoiti. Proteins placed by automatic annotation (unreviewed entries).

Member: prostaglandin-E synthase (EC 5.3.99.3). Genes: BESB_056790 (A0A2A9MC16)
  prostaglandin H2 = prostaglandin E2 [RHEA:12893]
  prostaglandin H2 = (12S)-hydroxy-(5Z,8E,10E)-heptadecatrienoate + malonaldehyde [RHEA:48644]

Pathway: prostaglandin biosynthesis (lipid metabolism) in Besnoitia besnoiti.
